# Pllp
Organism: Mus musculus (translated from human by orthology)
Identifier: Q9DCU2
Protein name: Plasmolipin

Regulation collected from pathway and interaction resources:
Binding partners, no direction known: Ms4a12 [HuRI, IntAct; PMID 25416956, 32296183]